Phospholipid metabolism in Roseiflexus castenholzii DSM 13941

Class: Lipid metabolism. Proteins placed by automatic annotation (unreviewed entries).

Member: acyl phosphate:glycerol-3-phosphate acyltransferase (EC 2.3.1.275). Genes: plsY (Rcas_1072, A7NI73)
  an acyl phosphate + sn-glycerol 3-phosphate = a 1-acyl-sn-glycero-3-phosphate + phosphate [RHEA:34075]
